Pathway: altered androgen signaling pathway
Species: Sus scrofa
Database: Rat Genome Database Pathway Ontology annotations
Description: An androgen signaling pathway that deviates from what its normal course should be. Altered androgen signaling, due to upregulation of the androgen receptor, has been implicated in prostate cancer.
Identifier: PW:0000784
Parent terms: is a androgen signaling pathway; is a altered transcription factor mediated signaling pathway; is a altered sex steroids signaling pathway; is a altered transcription pathway via transcription factor mediated signaling
Evidence codes: ISO sequence orthology

Genes annotated directly (3):
- NCOA2 (nuclear receptor coactivator 2): ISO PMID:23759327
- AR (androgen receptor): ISO PMID:18008377
- NCOR2 (nuclear receptor corepressor 2): ISO PMID:23759327
